Mevalonate pathway

Organism: Nelumbo nucifera
Source: Plant Reactome R-NNU-1119615; GO: isoprenoid biosynthetic process (GO:0008299)

Inferred computationally, by protein orthology, from the curated rice pathway; names of forms and residue numbers follow that pathway's proteins.

Parent pathway: Secondary metabolism

Steps, following the curated links (steps without a link are placed after those that make their inputs):

Step 1: Acetyl-CoA C-acetyltransferase
Inputs: 2 Ac-CoA
Outputs: ACA-CoA + CoA-SH
Compartment: cytosol
Catalysed by: Homologues of acetyl-CoA acetyltransferase (LOC_OS09G07830.1), acetyl-CoA C-acetyltransferase activity (EC 2.3.1.9)
Where:
  Ac-CoA = acetyl-CoA(4-)
  ACA-CoA = acetoacetyl-CoA(4-)
  CoA-SH = coenzyme A(4-)
  Homologues of acetyl-CoA acetyltransferase (LOC_OS09G07830.1) = any of NNU_20538-RA, NNU_05857-RA
Next: step 2

Step 2: Hydroxymethylglutaryl-CoA synthase
Inputs: ACA-CoA + Ac-CoA + H2O
Outputs: bHMG-CoA + CoA-SH
Compartment: cytosol
Catalysed by: Homologues of hydroxymethylglutaryl-CoA synthase (LOC_OS08G43170.1), hydroxymethylglutaryl-CoA synthase activity (EC 2.3.3.10)
Where:
  bHMG-CoA = (3S)-3-hydroxy-3-methylglutaryl-CoA(5-)
  Homologues of hydroxymethylglutaryl-CoA synthase (LOC_OS08G43170.1) = any of NNU_26557-RA, NNU_08830-RA
Next: step 3

Step 3: Hydroxymethylglutaryl-CoA reductase (NADPH)
Inputs: bHMG-CoA + 2 NADPH
Outputs: CoA-SH + 2 NADP+ + (R)-mevalonate
Compartment: cytosol
Catalysed by: Homologues of 3-hydroxy-3-methylglutaryl-coenzyme A reductase (LOC_OS08G40180.1), hydroxymethylglutaryl-CoA reductase (NADPH) activity (EC 1.1.1.34)
Where:
  (R)-mevalonate = mevalonic acid
  Homologues of 3-hydroxy-3-methylglutaryl-coenzyme A reductase (LOC_OS08G40180.1) = any of NNU_09500-RA, NNU_24053-RA
Next: step 4

Step 4: mevalonate kinase
Inputs: (R)-mevalonate + ATP
Outputs: MVA5P + ADP
Compartment: cytosol
Catalysed by: Homologues of phosphomevalonate kinase (LOC_OS10G18220.1), mevalonate kinase activity (EC 2.7.1.36)
Where:
  MVA5P = (R)-5-phosphonatomevalonate(3-)
  Homologues of phosphomevalonate kinase (LOC_OS10G18220.1) = any of NNU_06777-RA, NNU_06170-RA

Step 5: diphosphomevalonate decarboxylase
Inputs: MVA5PP + ATP
Outputs: Pi + CO2 + ADP + IPPP
Compartment: cytosol
Catalysed by: Homologues of GHMP kinases ATP-binding protein (LOC_OS02G01920.1), diphosphomevalonate decarboxylase activity (EC 4.1.1.33)
Where:
  MVA5PP = (R)-5-diphosphonatomevalonate(4-)
  IPPP = isopentenyl diphosphate(3-)
  Homologues of GHMP kinases ATP-binding protein (LOC_OS02G01920.1) = any of NNU_13773-RA, NNU_25348-RA, NNU_25379-RA
Leads on, in another pathway, to: Isopentenyl-diphosphate delta-isomerase (in Methylerythritol phosphate pathway)

Step 6: isopentenyl-diphosphate delta-isomerase
Inputs: IPPP
Outputs: DMAPP
Compartment: plastid stroma
Catalysed by: NNU_00658-RA, isopentenyl-diphosphate delta-isomerase activity (EC 5.3.3.2)
Where:
  DMAPP = prenyl diphosphate
Follows, from another pathway: 1-hydroxy-2-methyl-2-(E)-butenyl 4-diphosphate+NAD(P)H+H+->delta3-isopentenyl-PP+NAD(P)++H2O (in Methylerythritol phosphate pathway)

Genes (12): NNU_00658-RA, NNU_05857-RA, NNU_06170-RA, NNU_06777-RA, NNU_08830-RA, NNU_09500-RA, NNU_13773-RA, NNU_20538-RA, NNU_24053-RA, NNU_25348-RA, NNU_25379-RA, NNU_26557-RA